Organism: Zea mays NC350
Source: MaizeGDB_E2P2_NC350 E2P2 pathway table (computationally predicted pathway/genome database)

Steps:
1. all-trans-lycopene => δ-carotene (EC 5.5.1.18)
   enzyme: lycopene epsilon-cyclase, encoded by Zm00036ab368350

Genes (1): Zm00036ab368350

Pathway name: δ-carotene biosynthesis

Identifier: PWY-5946
Pathway class: C40 Carotenoid Biosynthesis
Linked pathways: all-trans-lycopene -> trans-lycopene biosynthesis II (oxygenic phototrophs and green sulfur bacteria)
Evidence in the reference record: curator inference

Summary (from the reference record of this pathway):
General information: Carotenoids with cyclic ends are integral constituents of plants, algae and cyanobacteria photosynthetic reaction centers. Animals, including humans, cannot synthesize carotenoids, although they are an essential source of retinoids and vitamin A. These isoprenoids pigments are lipid-soluble and are involved in a variety of functions including: protection against photooxidative stress through energy-dissipation of excess light absorbed by the antenna pigments; light-harvest for photosynthesis; the prominent lutein, as well as zeaxanthin, are involved in the reduction of cataract and macular degeneration; others are exploited as coloring agents in flowers and fruits to attract pollinators (and in industry as food colorant) and agents of seed dispersal; finally they are precursors for the plant growth hormone abscisic acid and vitamin A (for a succinct review of the applications of carotenoids, see [PMID 15012246]). Carotenoids are C40 isoprenoids which consist of eight isoprene units and can be divided in two major groups: carotene and xanthophylls. Carotenes are linear or cyclized hydrocarbons such as lycopene, α-carotene and β-carotene. Xanthophylls are oxygenated derivatives (epoxy, keto or hydroxyl groups) of carotenes; for example: lutein, zeaxanthin. The carotenoid composition varies from species to species; the concentration and composition of xanthophylls are affected by light intensity and the accumulation of specific carotenoids in fruit and flower chromoplasts is a highly, developmentally regulated process [PMID 12232210, 8485401]. Important carotenoids variations are observed during fruit ripening (for review, see [PMID 10205893]). Higher plant chloroplasts typically accumulate lutein, β-carotene, violaxanthin and neoxanthin in the thylakoid membrane-bound photosystems [PMID 1885603]. β-Carotene is generally found in the reaction center where it plays a critical photoprotective role by quenching triplet chlorophyll and singlet oxygen, and can undergo rapid degradation during photooxidation. Adjacent to the reaction centers, in the core complex proteins, β-carotene and lutein can be found [PMID 1885603, 8444169]. Finally, the surrounding antenna complexes contain xanthophylls (lutein, violaxanthin and neoxanthin) [PMID 1885603, 8444169]. In the chromoplasts of ripening fruits and flower petals, and in the chloroplasts of senescing leaves, the carotenoids are found in membranes or in oil bodies or other structures within the stroma. This pathway: An important branch-point in the biosynthesis of carotenoids lies in the cyclization of the linear, pink all-trans-lycopene into carotenes with all-β-, all-ε- or mixed β and ε rings. The cyclization reactions are catalyzed by lycopene β- or ε-cyclases. These cyclases all share a conserved amino acid sequence signature and bind dinucleotides such as FAD and NADP [PMID 8837512], but otherwise share little resemblance. A single cyclization reaction by lycopene ε-cyclase results in the formation of δ-carotene. A second cyclization is performed by lycopene β-cyclase, generating α-carotene. A second cyclization by lycopene ε-cyclase is unlikely, as the ε-cyclase does not seem to be able to add a second ε ring to the monocyclic δ-carotene [PMID 8837512]. It has been postulated that the regulation of ε-cyclase, possibly through control of gene expression, determines xanthophylls composition in leaves and other plant tissues, since its products (δ-carotene) is destined to the α-carotene branch [PMID 10205893].
